Leukotriene B4 biosynthesis in Nothobranchius furzeri

Class: Lipid metabolism. Proteins placed by automatic annotation (unreviewed entries).

Member: leukotriene-A4 hydrolase (EC 3.3.2.6). Genes: LTA4H (A0A8C6LFE2)
  leukotriene A4 + H2O = leukotriene B4 [RHEA:22324]
